Phenylalanine, tyrosine and tryptophan biosynthesis in Kluyveromyces marxianus
Subsystem of ecModel_batch_curated (Yeast-Species-GEMs, ec_Kluyveromyces_marxianus_GEM), a genome-scale metabolic model of Kluyveromyces marxianus. It holds 42 reactions and 18 genes.

1. 2-deoxy-D-arabino-heptulosonate 7-phosphate synthetase (No1) (r_0020No1)
   D-erythrose 4-phosphate [mitochondrion] + H2O [mitochondrion] + phosphoenolpyruvate [mitochondrion] + 2.2769e-06 prot_W0TBD2 [cytoplasm] → 7-phospho-2-dehydro-3-deoxy-D-arabino-heptonic acid [mitochondrion] + phosphate [mitochondrion]
   Genes: ARO3 [W0TBD2_KLUMD]

2. 3-deoxy-D-arabino-heptulosonate 7-phosphate synthetase (No1) (r_0042No1)
   D-erythrose 4-phosphate + H2O + phosphoenolpyruvate + 2.2769e-06 prot_W0TBD2 → 7-phospho-2-dehydro-3-deoxy-D-arabino-heptonic acid + phosphate  (cytoplasm)
   Genes: ARO3 [W0TBD2_KLUMD]

3. 3-dehydroquinate synthase (No1) (r_0040No1)
   7-phospho-2-dehydro-3-deoxy-D-arabino-heptonic acid + 8.9606e-07 prot_W0T9T0 → 3-dehydroquinate + phosphate  (cytoplasm)
   Genes: ARO1 [W0T9T0_KLUMD]

4. 3-dehydroquinate dehydratase (No1) (r_0039No1)
   3-dehydroquinate + 8.9606e-07 prot_W0T9T0 → 3-dehydroshikimate + H2O  (cytoplasm)
   Genes: ARO1 [W0T9T0_KLUMD]

5. shikimate dehydrogenase (No1) (r_0996No1)
   3-dehydroshikimate + H+ + NADPH + 2.898e-06 prot_W0T9T0 → NADP(+) + shikimate  (cytoplasm)
   Genes: ARO1 [W0T9T0_KLUMD]

6. prephenate dehydrogenase (NADP) (No1) (r_0939No1)
   NADP(+) + prephenate + 1.0562e-05 prot_W0T6M2 → 3-(4-hydroxyphenyl)pyruvate + CO2 + NADPH  (cytoplasm)
   Genes: TYR1 [W0T6M2_KLUMD]

7. tyrosine transaminase (r_1063), EC 2.6.1.39, 2.6.1.57
   3-(4-hydroxyphenyl)pyruvate + L-glutamate → 2-oxoglutarate + L-tyrosine  (cytoplasm)
   Genes: ARO8 [W0T517_KLUMD]

8. L-erythro-4-hydroxyglutamate:2-oxoglutarate aminotransferase (r_0681), EC 2.6.1.1
   2-oxoglutarate + erythro-4-hydroxy-L-glutamic acid → 4-hydroxy-2-oxoglutarate + L-glutamate  (cytoplasm)
   Genes: AAT2 [W0T8Z5_KLUMD]

9. 2-aminoadipate transaminase (r_0018), EC 2.6.1.39, 2.6.1.57, 2.6.1.7
   2-oxoadipic acid + L-glutamate → 2-oxoglutarate + L-2-aminoadipate  (cytoplasm)
   Genes: YER152C [W0T9X1_KLUMD] or ARO8 [W0T517_KLUMD] or BNA3 [W0TD28_KLUMD]

10. phenylalanine transaminase (r_0851), EC 2.6.1.39, 2.6.1.57
   2-oxoglutarate + L-phenylalanine → keto-phenylpyruvate + L-glutamate  (cytoplasm)
   Genes: ARO8 [W0T517_KLUMD]

11. tryptophan transaminase (r_2118), EC 2.6.1.57, 2.6.1.7
   keto-phenylpyruvate + L-tryptophan → indole-3-pyruvate + L-phenylalanine  (cytoplasm)
   Genes: ARO9 [W0THV6_KLUMD]

12. phenylalanine transaminase (r_2117), EC 2.6.1.57, 2.6.1.7
   L-phenylalanine + pyruvate → keto-phenylpyruvate + L-alanine  (cytoplasm)
   Genes: ARO9 [W0THV6_KLUMD]

13. phenylalanine transaminase (reversible) (r_0851_REV), EC 2.6.1.39, 2.6.1.57
   keto-phenylpyruvate + L-glutamate → 2-oxoglutarate + L-phenylalanine  (cytoplasm)
   Genes: ARO8 [W0T517_KLUMD]

14. tryptophan transaminase (r_1056), EC 2.6.1.39, 2.6.1.57
   2-oxoglutarate + L-tryptophan → indole-3-pyruvate + L-glutamate  (cytoplasm)
   Genes: ARO8 [W0T517_KLUMD]

15. histidinol-phosphate transaminase (r_0538), EC 2.6.1.9
   3-(imidazol-4-yl)-2-oxopropyl dihydrogen phosphate + L-glutamate → 2-oxoglutarate + L-histidinol phosphate  (cytoplasm)
   Genes: HIS5 [W0TI35_KLUMD]

16. 2-aminoadipate transaminase (reversible) (r_0018_REV), EC 2.6.1.39, 2.6.1.57, 2.6.1.7
   2-oxoglutarate + L-2-aminoadipate → 2-oxoadipic acid + L-glutamate  (cytoplasm)
   Genes: YER152C [W0T9X1_KLUMD] or ARO8 [W0T517_KLUMD] or BNA3 [W0TD28_KLUMD]

17. aspartate transaminase (reversible) (arm) (arm_r_0216_REV)
   L-glutamate + oxaloacetate → pmet_r_0216_REV  (cytoplasm)
   Genes: AAT2 [W0T8Z5_KLUMD] or AAT1 [W0T718_KLUMD]

18. aspartate transaminase (reversible) (No1) (r_0216_REVNo1)
   4.8393e-07 prot_W0T8Z5 + pmet_r_0216_REV → 2-oxoglutarate + L-aspartate  (cytoplasm)
   Genes: AAT2 [W0T8Z5_KLUMD]

19. tyrosine transaminase (reversible) (r_1063_REV), EC 2.6.1.39, 2.6.1.57
   2-oxoglutarate + L-tyrosine → 3-(4-hydroxyphenyl)pyruvate + L-glutamate  (cytoplasm)
   Genes: ARO8 [W0T517_KLUMD]

20. tyrosine transaminase (r_2119), EC 2.6.1.57, 2.6.1.7
   3-(4-hydroxyphenyl)pyruvate + L-alanine → L-tyrosine + pyruvate  (cytoplasm)
   Genes: ARO9 [W0THV6_KLUMD]

21. tyrosine transaminase (reversible) (r_2119_REV), EC 2.6.1.57, 2.6.1.7
   L-tyrosine + pyruvate → 3-(4-hydroxyphenyl)pyruvate + L-alanine  (cytoplasm)
   Genes: ARO9 [W0THV6_KLUMD]

22. phenylalanine transaminase (reversible) (r_2117_REV), EC 2.6.1.57, 2.6.1.7
   keto-phenylpyruvate + L-alanine → L-phenylalanine + pyruvate  (cytoplasm)
   Genes: ARO9 [W0THV6_KLUMD]

23. aspartate transaminase (arm) (arm_r_0216)
   2-oxoglutarate + L-aspartate → pmet_r_0216  (cytoplasm)
   Genes: AAT2 [W0T8Z5_KLUMD] or AAT1 [W0T718_KLUMD]

24. aspartate transaminase (No1) (r_0216No1)
   pmet_r_0216 + 8.6266e-07 prot_W0T8Z5 → L-glutamate + oxaloacetate  (cytoplasm)
   Genes: AAT2 [W0T8Z5_KLUMD]

25. aspartate transaminase (No2) (r_0216No2)
   pmet_r_0216 + 8.6266e-07 prot_W0T718 → L-glutamate + oxaloacetate  (cytoplasm)
   Genes: AAT1 [W0T718_KLUMD]

26. aspartate transaminase (reversible) (No2) (r_0216_REVNo2)
   4.8393e-07 prot_W0T718 + pmet_r_0216_REV → 2-oxoglutarate + L-aspartate  (cytoplasm)
   Genes: AAT1 [W0T718_KLUMD]

27. shikimate kinase (No1) (r_0997No1)
   ATP + shikimate + 4.6296e-06 prot_W0T9T0 → 3-phosphoshikimic acid + ADP + H+  (cytoplasm)
   Genes: ARO1 [W0T9T0_KLUMD]

28. 3-phosphoshikimate 1-carboxyvinyltransferase (No1) (r_0065No1)
   3-phosphoshikimic acid + phosphoenolpyruvate + 8.2672e-06 prot_W0T9T0 → 5-O-(1-carboxyvinyl)-3-phosphoshikimic acid + phosphate  (cytoplasm)
   Genes: ARO1 [W0T9T0_KLUMD]

29. chorismate synthase (No1) (r_0279No1)
   5-O-(1-carboxyvinyl)-3-phosphoshikimic acid + 0.00031928 prot_W0TGD1 → chorismate + phosphate  (cytoplasm)
   Genes: ARO2 [W0TGD1_KLUMD]

30. anthranilate synthase (r_0203), EC 4.1.3.27
   chorismate + L-glutamine → anthranilate + H+ + L-glutamate + pyruvate  (cytoplasm)
   Genes: TRP2 [W0TGZ5_KLUMD] and TRP3 [W0TB78_KLUMD]

31. anthranilate phosphoribosyltransferase (r_0202), EC 2.4.2.18
   anthranilate + PRPP → diphosphate + N-(5-phospho-beta-D-ribosyl)anthranilate  (cytoplasm)
   Genes: TRP4 [W0T5M3_KLUMD]

32. phosphoribosylanthranilate isomerase (r_0913), EC 5.3.1.24
   N-(5-phospho-beta-D-ribosyl)anthranilate → 1-(2-carboxyphenylamino)-1-deoxy-D-ribulose 5-phosphate  (cytoplasm)
   Genes: TRP1 [W0TF44_KLUMD]

33. indole-3-glycerol-phosphate synthase (r_0566), EC 4.1.1.48, 4.1.3.27
   1-(2-carboxyphenylamino)-1-deoxy-D-ribulose 5-phosphate + H+ → 1-C-(indol-3-yl)glycerol 3-phosphate + CO2 + H2O  (cytoplasm)
   Genes: TRP3 [W0TB78_KLUMD]

34. tryptophan synthase (indoleglycerol phosphate) (No1) (r_1055No1)
   1-C-(indol-3-yl)glycerol 3-phosphate + L-serine + 0.012456 prot_W0T8T6 → glyceraldehyde 3-phosphate + H2O + L-tryptophan  (cytoplasm)
   Genes: TRP5 [W0T8T6_KLUMD]

35. chorismate mutase (No1) (r_0278No1)
   chorismate + 7.6947e-07 prot_W0THU4 → prephenate  (cytoplasm)
   Genes: ARO7 [W0THU4_KLUMD]

36. prephenate dehydratase (r_0938), EC 4.2.1.51
   H+ + prephenate → CO2 + H2O + keto-phenylpyruvate  (cytoplasm)
   Genes: PHA2 [W0TF75_KLUMD]

37. aspartate transaminase (r_0218), EC 2.6.1.1
   2-oxoglutarate + L-aspartate → L-glutamate + oxaloacetate  (peroxisome)
   Genes: AAT2 [W0T8Z5_KLUMD]

38. tyrosine transaminase (r_1065), EC 2.6.1.1
   3-(4-hydroxyphenyl)pyruvate + L-glutamate → 2-oxoglutarate + L-tyrosine  (peroxisome)
   Genes: AAT2 [W0T8Z5_KLUMD]

39. L-erythro-4-hydroxyglutamate:2-oxoglutarate aminotransferase (r_0683), EC 2.6.1.1
   2-oxoglutarate + erythro-4-hydroxy-L-glutamic acid → 4-hydroxy-2-oxoglutarate + L-glutamate  (peroxisome)
   Genes: AAT2 [W0T8Z5_KLUMD]

40. aspartate transaminase (reversible) (r_0218_REV), EC 2.6.1.1
   L-glutamate + oxaloacetate → 2-oxoglutarate + L-aspartate  (peroxisome)
   Genes: AAT2 [W0T8Z5_KLUMD]

41. aspartate transaminase (No1) (r_0217No1)
   L-glutamate [mitochondrion] + oxaloacetate [mitochondrion] + 4.8393e-07 prot_W0T718 [cytoplasm] → 2-oxoglutarate [mitochondrion] + L-aspartate [mitochondrion]
   Genes: AAT1 [W0T718_KLUMD]

42. L-erythro-4-hydroxyglutamate:2-oxoglutarate aminotransferase (No1) (r_0682No1)
   2-oxoglutarate [mitochondrion] + erythro-4-hydroxy-L-glutamic acid [mitochondrion] + 8.6266e-07 prot_W0T718 [cytoplasm] → 4-hydroxy-2-oxoglutarate [mitochondrion] + L-glutamate [mitochondrion]
   Genes: AAT1 [W0T718_KLUMD]

Genes: YER152C, ARO8, BNA3, TRP4, TRP2, TRP3, AAT2, HIS5, TRP1, PHA2, ARO9, ARO3, ARO1, AAT1, ARO7, ARO2, TYR1, TRP5